Carbohydrate-active enzymes of one genome, by CAZy family (locus or protein name [GenBank protein]).
Glycoside Hydrolases (GH) in 21 proteins; GlycosylTransferases (GT) in 23 proteins; Carbohydrate Esterases (CE) in 3 proteins; Carbohydrate-Binding Modules (CBM) in 3 proteins

GH3 (2): KI429_01100 (BglX) [UQB78507.1]; KI429_14405 (NagZ) [UQB80406.1]
GH5 (1): KI429_16480 [UQB80424.1]
GH8 (1): KI429_12190 (BcsZ) [UQB80030.1]
GH13 (3): KI429_04925 [UQB79040.1]; KI429_04960 [UQB79044.1]; KI429_08160 (TreS) [UQB79507.1]
GH17+GT2 (1): KI429_16980 [UQB76965.1]
GH23 (1): KI429_14475 [UQB76634.1]
GH23+CBM50+CBM50 (1): KI429_04540 [UQB78984.1]
GH50 (1): KI429_01740 [UQB78595.1]
GH73 (1): KI429_03300 (FlgJ) [UQB78802.1]
GH102 (1): KI429_25020 [UQB78099.1]
GH103 (2): KI429_25910 (MltB) [UQB78223.1]; KI429_25945 [UQB78228.1]
GH104 (2): KI429_05490 [UQB79124.1]; KI429_06555 [UQB79278.1]
GH148 (1): KI429_09260 [UQB80364.1]
GH186 (1): KI429_24745 [UQB78064.1]
GHnc (2): KI429_00415 [UQB76531.1]; KI429_25915 [UQB78224.1]
GT2 (4): KI429_03340 [UQB78806.1]; KI429_09295 [UQB79658.1]; KI429_27135 [UQB78387.1]; KI429_09670 [UQB79706.1]
GT4 (5): KI429_15935 [UQB76817.1]; KI429_25185 [UQB78123.1]; KI429_21000 [UQB77531.1]; KI429_15925 [UQB76815.1]; KI429_25210 [UQB78127.1]
GT5 (1): KI429_04975 (GlgA) [UQB79045.1]
GT9 (2): KI429_07165 [UQB79374.1]; KI429_21010 (WaaF) [UQB77532.1]
GT19 (1): KI429_16855 (LpxB) [UQB76946.1]
GT35 (1): KI429_24665 [UQB78052.1]
GT51 (3): KI429_19785 (PbpC) [UQB77357.1]; KI429_24450 [UQB78023.1]; KI429_24335 (MtgA) [UQB78003.1]
GT104 (1): KI429_15625 (EarP) [UQB76777.1]
GT119 (1): KI429_27385 (FtsW) [UQB80509.1]
GT121 (1): KI429_25220 [UQB78128.1]
GTnc (2): KI429_25200 [UQB78125.1]; KI429_08610 (NrfB) [UQB79576.1]
CE4 (2): KI429_14270 (PuuE) [UQB76605.1]; KI429_03835 (PuuE) [UQB78880.1]
CE11 (1): KI429_27420 [UQB78430.1]
CBM50 (2): KI429_16770 [UQB76935.1]; KI429_21485 (LysM) [UQB77599.1]

Name of this entry: Pseudomonas shirazica ZM17.